Translation factors in Beggiatoa leptomitoformis D-402

Genome GCF_001305575.3 (Gammaproteobacteria); 11 of 21 orthologous groups present.

- TufA, Translation elongation factor EF-Tu, a GTPase (COG0050): AL038_RS09695 (WP_062152299.1, 396 aa), AL038_RS13990 (WP_062153804.1, 396 aa)
- Pth, Peptidyl-tRNA hydrolase (COG0193; EC 3.1.1.29): AL038_RS13810 (WP_062153743.1, 188 aa)
- PrfA, Protein chain release factor RF1 (COG0216): AL038_RS04305 (WP_062149522.1, 358 aa)
- Efp, Translation elongation factor P (EF-P)/translation initiation factor 5A (eIF-5A) (COG0231): AL038_RS13020 (WP_062153461.1, 189 aa)
- Tsf, Translation elongation factor EF-Ts (COG0264): AL038_RS15260 (WP_062154246.1, 292 aa)
- InfC, Translation initiation factor IF-3 (COG0290): AL038_RS10975 (WP_062152760.1, 186 aa)
- InfA, Translation initiation factor IF-1 (COG0361): AL038_RS07745 (WP_002682723.1, 72 aa)
- FusA, Translation elongation factor EF-G, a GTPase (COG0480): AL038_RS13995 (WP_062153806.1, 701 aa)
- InfB, Translation initiation factor IF-2, a GTPase (COG0532): AL038_RS16530 (WP_062154692.1, 941 aa)
- PrfB, Protein chain release factor PrfB (COG1186): AL038_RS04905 (WP_101539091.1, 364 aa)
- PrfC, Peptide chain release factor RF-3 (COG4108): AL038_RS10590 (WP_062152614.1, 527 aa)
Not found in this genome: SUI1 (COG0023), SUI2 (COG1093), GCD2 (COG1184), eRF1 (COG1503), GCD7 (COG1601), TIF6 (COG1976), EFB1 (COG2092), SelB (COG3276), TEF1 (COG5256), GCD11 (COG5257)
